# 29929.t000040 targets (part 5 of 5)

Organism: Ricinus communis
Source: PlantRegMap
Method: promoter scan with the factor's binding motif, no further support

Genes with the motif in their promoter, continued:
30146.t000140 30146.t000141 30146.t000146 30146.t000147 30146.t000148 30146.t000149 30146.t000150 30146.t000154 30146.t000156 30146.t000157 30146.t000158 30146.t000159 30146.t000162 30146.t000166 30146.t000168 30146.t000171 30146.t000172 30146.t000175 30146.t000179 30146.t000180 30146.t000182 30146.t000184 30146.t000191 30146.t000192 30146.t000193
30146.t000195 30146.t000196 30146.t000197 30146.t000199 30147.t000011 30147.t000012 30147.t000016 30147.t000018 30147.t000022 30147.t000024 30147.t000030 30147.t000031 30147.t000032 30147.t000033 30147.t000036 30147.t000044 30147.t000045 30147.t000048 30147.t000049 30147.t000051 30147.t000053 30147.t000056 30147.t000059 30147.t000062 30147.t000063
30147.t000064 30147.t000065 30147.t000068 30147.t000078 30147.t000079 30147.t000083 30147.t000088 30147.t000095 30147.t000096 30147.t000098 30147.t000106 30147.t000107 30147.t000108 30147.t000113 30147.t000116 30147.t000119 30147.t000124 30147.t000127 30147.t000129 30147.t000130 30147.t000131 30147.t000136 30147.t000142 30147.t000145 30147.t000148
30147.t000154 30147.t000155 30147.t000157 30147.t000158 30147.t000161 30147.t000162 30147.t000165 30147.t000168 30147.t000172 30147.t000175 30147.t000176 30147.t000183 30147.t000185 30147.t000186 30147.t000187 30147.t000190 30147.t000192 30147.t000193 30147.t000196 30147.t000197 30147.t000198 30147.t000199 30147.t000202 30147.t000203 30147.t000204
30147.t000206 30147.t000207 30147.t000210 30147.t000212 30147.t000216 30147.t000218 30147.t000219 30147.t000221 30147.t000222 30147.t000224 30147.t000225 30147.t000226 30147.t000231 30147.t000232 30147.t000234 30147.t000235 30147.t000238 30147.t000239 30147.t000240 30147.t000241 30147.t000242 30147.t000244 30147.t000246 30147.t000247 30147.t000248
30147.t000250 30147.t000253 30147.t000256 30147.t000260 30147.t000262 30147.t000263 30147.t000267 30147.t000269 30147.t000270 30147.t000275 30147.t000276 30147.t000277 30147.t000278 30147.t000279 30147.t000281 30147.t000283 30147.t000285 30147.t000286 30147.t000288 30147.t000290 30147.t000292 30147.t000294 30147.t000295 30147.t000297 30147.t000301
30147.t000305 30147.t000306 30147.t000312 30147.t000313 30147.t000314 30147.t000316 30147.t000319 30147.t000320 30147.t000322 30147.t000329 30147.t000331 30147.t000334 30147.t000336 30147.t000339 30147.t000340 30147.t000341 30147.t000343 30147.t000345 30147.t000347 30147.t000352 30147.t000353 30147.t000354 30147.t000355 30147.t000361 30147.t000363
30147.t000364 30147.t000366 30147.t000367 30147.t000373 30147.t000376 30147.t000383 30147.t000390 30147.t000392 30147.t000394 30147.t000395 30147.t000400 30147.t000403 30147.t000407 30147.t000410 30147.t000411 30147.t000414 30147.t000417 30147.t000419 30147.t000426 30147.t000430 30147.t000431 30147.t000432 30147.t000434 30147.t000435 30147.t000436
30147.t000437 30147.t000438 30147.t000441 30147.t000442 30147.t000443 30147.t000445 30147.t000453 30147.t000459 30147.t000465 30147.t000471 30147.t000475 30147.t000479 30147.t000480 30147.t000483 30147.t000484 30147.t000487 30147.t000488 30147.t000497 30147.t000499 30147.t000500 30147.t000501 30147.t000503 30147.t000507 30147.t000509 30147.t000511
30147.t000513 30147.t000516 30147.t000519 30147.t000521 30147.t000523 30147.t000524 30147.t000527 30147.t000533 30147.t000535 30147.t000538 30147.t000544 30147.t000548 30147.t000550 30147.t000552 30147.t000554 30147.t000556 30147.t000560 30147.t000565 30147.t000566 30147.t000567 30147.t000568 30147.t000571 30147.t000572 30147.t000573 30147.t000577
30147.t000579 30147.t000580 30147.t000581 30147.t000582 30147.t000589 30147.t000592 30147.t000600 30147.t000601 30147.t000602 30147.t000604 30147.t000605 30147.t000607 30147.t000608 30147.t000609 30147.t000610 30147.t000612 30147.t000613 30147.t000616 30147.t000617 30147.t000618 30147.t000619 30147.t000620 30147.t000622 30147.t000623 30147.t000629
30147.t000632 30147.t000633 30147.t000636 30147.t000639 30147.t000642 30147.t000643 30147.t000645 30147.t000648 30147.t000651 30147.t000652 30147.t000653 30147.t000655 30147.t000660 30147.t000661 30147.t000663 30147.t000666 30147.t000667 30147.t000668 30147.t000675 30147.t000679 30147.t000688 30147.t000689 30147.t000690 30147.t000692 30147.t000694
30147.t000698 30147.t000701 30147.t000702 30147.t000704 30147.t000710 30147.t000712 30147.t000716 30147.t000721 30147.t000724 30147.t000725 30147.t000728 30147.t000731 30147.t000735 30147.t000737 30147.t000741 30147.t000743 30147.t000744 30147.t000745 30147.t000747 30147.t000750 30147.t000751 30147.t000752 30147.t000758 30147.t000762 30147.t000764
30147.t000765 30147.t000768 30147.t000781 30147.t000784 30147.t000788 30147.t000789 30147.t000790 30147.t000793 30147.t000795 30147.t000798 30147.t000799 30147.t000801 30147.t000803 30147.t000805 30148.t000002 30148.t000003 30148.t000004 30148.t000006 30148.t000009 30148.t000013 30148.t000014 30148.t000015 30148.t000018 30148.t000019 30148.t000021
30148.t000022 30148.t000023 30148.t000026 30148.t000027 30148.t000030 30148.t000033 30148.t000037 30148.t000038 30148.t000042 30148.t000043 30148.t000046 30148.t000047 30148.t000048 30148.t000049 30148.t000050 30148.t000053 30148.t000055 30148.t000056 30148.t000059 30148.t000065 30148.t000069 30148.t000070 30148.t000071 30148.t000073 30148.t000087
30148.t000089 30148.t000092 30149.t000001 30149.t000003 30149.t000007 30150.t000004 30150.t000005 30150.t000007 30150.t000008 30150.t000013 30150.t000016 30150.t000019 30150.t000023 30150.t000024 30150.t000025 30150.t000027 30152.t000002 30152.t000004 30152.t000006 30152.t000007 30152.t000015 30152.t000016 30152.t000019 30152.t000020 30152.t000023
30152.t000024 30152.t000029 30152.t000030 30152.t000033 30152.t000034 30152.t000044 30152.t000046 30152.t000050 30152.t000055 30152.t000059 30152.t000060 30152.t000062 30153.t000002 30154.t000001 30154.t000005 30154.t000012 30154.t000014 30154.t000015 30154.t000017 30154.t000019 30154.t000021 30154.t000022 30154.t000023 30154.t000026 30154.t000033
30154.t000034 30154.t000036 30155.t000011 30155.t000015 30155.t000022 30155.t000024 30155.t000025 30155.t000027 30155.t000032 30155.t000041 30155.t000045 30155.t000049 30156.t000001 30156.t000002 30156.t000005 30156.t000009 30156.t000010 30156.t000015 30156.t000017 30156.t000023 30156.t000027 30156.t000028 30156.t000030 30156.t000033 30156.t000036
30156.t000044 30156.t000045 30156.t000046 30156.t000049 30156.t000051 30156.t000053 30156.t000055 30156.t000056 30156.t000061 30157.t000006 30157.t000010 30157.t000011 30157.t000014 30157.t000025 30158.t000003 30158.t000005 30158.t000009 30158.t000010 30160.t000002 30160.t000004 30162.t000001 30162.t000002 30162.t000004 30162.t000007 30162.t000009
30162.t000011 30162.t000012 30162.t000015 30162.t000019 30162.t000021 30162.t000022 30162.t000028 30162.t000029 30162.t000033 30162.t000034 30162.t000035 30162.t000043 30162.t000044 30162.t000045 30165.t000002 30167.t000001 30167.t000005 30167.t000008 30167.t000009 30167.t000018 30167.t000027 30167.t000031 30167.t000037 30167.t000038 30167.t000040
30168.t000003 30168.t000004 30169.t000007 30169.t000010 30169.t000011 30169.t000020 30169.t000021 30169.t000022 30169.t000025 30169.t000027 30169.t000028 30169.t000030 30169.t000031 30169.t000033 30169.t000034 30169.t000036 30169.t000037 30169.t000042 30169.t000043 30169.t000047 30169.t000051 30169.t000054 30169.t000055 30169.t000056 30169.t000060
30169.t000061 30169.t000064 30169.t000066 30169.t000067 30169.t000068 30169.t000071 30169.t000072 30169.t000073 30169.t000077 30169.t000078 30169.t000079 30169.t000080 30169.t000081 30169.t000083 30169.t000086 30169.t000091 30169.t000092 30169.t000094 30169.t000096 30169.t000099 30169.t000100 30169.t000101 30169.t000103 30169.t000105 30169.t000109
30169.t000110 30169.t000116 30169.t000117 30169.t000118 30169.t000120 30169.t000125 30169.t000128 30169.t000129 30169.t000130 30169.t000134 30169.t000135 30169.t000140 30169.t000151 30169.t000153 30169.t000155 30169.t000156 30169.t000162 30169.t000164 30169.t000172 30169.t000174 30169.t000175 30169.t000176 30169.t000177 30169.t000178 30169.t000179
30169.t000180 30169.t000182 30169.t000184 30169.t000185 30169.t000187 30169.t000189 30169.t000190 30169.t000193 30169.t000195 30169.t000196 30169.t000198 30169.t000199 30169.t000200 30169.t000203 30169.t000206 30169.t000209 30169.t000212 30169.t000213 30169.t000214 30169.t000218 30169.t000219 30169.t000222 30169.t000223 30169.t000224 30169.t000226
30169.t000227 30169.t000233 30169.t000238 30169.t000239 30169.t000240 30169.t000242 30169.t000244 30169.t000247 30169.t000254 30169.t000255 30169.t000256 30169.t000257 30169.t000258 30169.t000259 30169.t000261 30169.t000264 30169.t000270 30169.t000275 30169.t000276 30169.t000280 30169.t000282 30169.t000283 30169.t000284 30169.t000288 30169.t000289
30169.t000291 30169.t000292 30169.t000294 30169.t000296 30169.t000297 30169.t000303 30169.t000304 30169.t000305 30169.t000306 30169.t000308 30169.t000310 30169.t000311 30169.t000312 30169.t000313 30169.t000314 30169.t000317 30169.t000319 30169.t000320 30169.t000321 30169.t000323 30169.t000324 30169.t000327 30169.t000328 30169.t000330 30169.t000335
30169.t000338 30169.t000339 30169.t000346 30169.t000347 30169.t000348 30169.t000360 30169.t000361 30169.t000364 30169.t000369 30169.t000370 30169.t000373 30169.t000374 30169.t000375 30169.t000378 30169.t000379 30169.t000380 30169.t000382 30169.t000383 30169.t000384 30169.t000386 30169.t000388 30169.t000390 30169.t000392 30169.t000393 30169.t000395
30169.t000396 30169.t000400 30169.t000407 30169.t000409 30169.t000410 30169.t000411 30169.t000414 30169.t000417 30170.t000004 30170.t000005 30170.t000007 30170.t000010 30170.t000014 30170.t000015 30170.t000020 30170.t000022 30170.t000026 30170.t000027 30170.t000032 30170.t000033 30170.t000036 30170.t000037 30170.t000039 30170.t000042 30170.t000045
30170.t000047 30170.t000048 30170.t000049 30170.t000051 30170.t000052 30170.t000053 30170.t000054 30170.t000055 30170.t000059 30170.t000061 30170.t000062 30170.t000065 30170.t000068 30170.t000069 30170.t000071 30170.t000072 30170.t000074 30170.t000078 30170.t000081 30170.t000083 30170.t000085 30170.t000086 30170.t000089 30170.t000094 30170.t000096
30170.t000103 30170.t000104 30170.t000106 30170.t000110 30170.t000111 30170.t000113 30170.t000121 30170.t000122 30170.t000124 30170.t000125 30170.t000127 30170.t000129 30170.t000130 30170.t000131 30170.t000132 30170.t000135 30170.t000137 30170.t000139 30170.t000140 30170.t000141 30170.t000143 30170.t000145 30170.t000147 30170.t000148 30170.t000149
30170.t000155 30170.t000156 30170.t000160 30170.t000162 30170.t000163 30170.t000164 30170.t000165 30170.t000169 30170.t000172 30170.t000182 30170.t000183 30170.t000185 30170.t000192 30170.t000193 30170.t000194 30170.t000201 30170.t000205 30170.t000207 30170.t000209 30170.t000211 30170.t000212 30170.t000216 30170.t000218 30170.t000223 30170.t000224
30170.t000225 30170.t000228 30170.t000229 30170.t000235 30170.t000237 30170.t000238 30170.t000239 30170.t000240 30170.t000241 30170.t000242 30170.t000246 30170.t000247 30170.t000248 30170.t000250 30170.t000252 30170.t000253 30170.t000254 30170.t000263 30170.t000264 30170.t000265 30170.t000266 30170.t000270 30170.t000273 30170.t000280 30170.t000281
30170.t000283 30170.t000284 30170.t000285 30170.t000286 30170.t000287 30170.t000291 30170.t000295 30170.t000298 30170.t000303 30170.t000304 30170.t000305 30170.t000306 30170.t000314 30170.t000315 30170.t000318 30170.t000320 30170.t000321 30170.t000322 30170.t000323 30170.t000326 30170.t000327 30170.t000335 30170.t000338 30170.t000339 30170.t000341
30170.t000343 30170.t000344 30170.t000346 30170.t000352 30170.t000353 30170.t000354 30170.t000358 30170.t000359 30170.t000360 30170.t000369 30170.t000375 30170.t000379 30170.t000380 30170.t000382 30170.t000384 30170.t000386 30170.t000389 30170.t000390 30170.t000397 30170.t000399 30170.t000400 30170.t000403 30170.t000407 30170.t000408 30170.t000411
30170.t000417 30170.t000427 30170.t000432 30170.t000433 30170.t000436 30170.t000446 30170.t000448 30170.t000450 30170.t000458 30170.t000462 30170.t000465 30170.t000468 30170.t000470 30170.t000472 30170.t000476 30170.t000480 30170.t000481 30170.t000484 30170.t000488 30170.t000489 30170.t000491 30170.t000493 30170.t000496 30170.t000498 30170.t000499
30170.t000500 30170.t000501 30170.t000503 30170.t000505 30170.t000506 30170.t000511 30170.t000512 30170.t000513 30170.t000526 30170.t000527 30170.t000535 30170.t000537 30170.t000538 30170.t000543 30170.t000544 30170.t000546 30170.t000547 30170.t000553 30170.t000554 30170.t000558 30170.t000561 30170.t000565 30170.t000566 30170.t000569 30170.t000570
30170.t000571 30170.t000572 30170.t000574 30170.t000577 30170.t000582 30170.t000583 30170.t000584 30170.t000585 30170.t000588 30170.t000589 30170.t000591 30170.t000592 30170.t000598 30170.t000601 30170.t000602 30170.t000608 30170.t000615 30170.t000622 30170.t000629 30170.t000632 30170.t000634 30170.t000637 30170.t000638 30170.t000639 30170.t000640
30170.t000642 30170.t000643 30170.t000644 30170.t000646 30170.t000648 30170.t000650 30170.t000651 30170.t000653 30170.t000654 30170.t000656 30170.t000658 30170.t000659 30170.t000663 30170.t000664 30170.t000665 30170.t000668 30170.t000671 30170.t000673 30170.t000676 30170.t000678 30170.t000680 30170.t000681 30170.t000685 30170.t000687 30170.t000695
30170.t000700 30170.t000702 30170.t000712 30170.t000713 30170.t000716 30170.t000718 30170.t000721 30170.t000723 30170.t000729 30170.t000735 30170.t000737 30170.t000738 30170.t000739 30170.t000742 30170.t000748 30170.t000752 30170.t000756 30170.t000757 30170.t000761 30170.t000762 30170.t000767 30170.t000770 30170.t000773 30170.t000774 30170.t000775
30170.t000776 30170.t000777 30170.t000778 30170.t000780 30170.t000782 30170.t000783 30170.t000789 30170.t000790 30170.t000791 30170.t000797 30170.t000798 30170.t000801 30171.t000001 30171.t000002 30171.t000003 30171.t000005 30171.t000008 30171.t000009 30171.t000012 30171.t000013 30171.t000015 30171.t000020 30172.t000003 30172.t000005 30172.t000007
30174.t000001 30174.t000002 30174.t000004 30174.t000005 30174.t000012 30174.t000013 30174.t000016 30174.t000017 30174.t000018 30174.t000020 30174.t000021 30174.t000023 30174.t000025 30174.t000026 30174.t000029 30174.t000031 30174.t000032 30174.t000034 30174.t000035 30174.t000036 30174.t000037 30174.t000038 30174.t000047 30174.t000048 30174.t000052
30174.t000055 30174.t000057 30174.t000059 30174.t000062 30174.t000063 30174.t000076 30174.t000079 30174.t000080 30174.t000084 30174.t000085 30174.t000090 30174.t000093 30174.t000095 30174.t000097 30174.t000098 30174.t000099 30174.t000102 30174.t000105 30174.t000106 30174.t000107 30174.t000110 30174.t000112 30174.t000114 30174.t000115 30174.t000121
30174.t000122 30174.t000123 30174.t000124 30174.t000125 30174.t000128 30174.t000129 30174.t000131 30174.t000135 30174.t000136 30174.t000142 30174.t000144 30174.t000145 30174.t000149 30174.t000159 30174.t000163 30174.t000165 30174.t000166 30174.t000168 30174.t000170 30174.t000171 30174.t000174 30174.t000175 30174.t000179 30174.t000181 30174.t000182
30174.t000184 30174.t000189 30174.t000192 30174.t000194 30174.t000195 30174.t000198 30174.t000199 30174.t000200 30174.t000204 30174.t000206 30174.t000207 30174.t000208 30174.t000211 30174.t000212 30174.t000216 30174.t000217 30174.t000220 30174.t000221 30174.t000222 30174.t000224 30174.t000225 30174.t000227 30174.t000231 30174.t000232 30174.t000235
30174.t000236 30174.t000239 30174.t000242 30174.t000245 30174.t000249 30174.t000253 30174.t000254 30174.t000259 30174.t000260 30174.t000264 30174.t000267 30174.t000268 30174.t000269 30174.t000270 30174.t000273 30174.t000274 30174.t000276 30174.t000277 30174.t000278 30174.t000280 30174.t000283 30174.t000286 30174.t000290 30174.t000292 30174.t000297
30174.t000299 30174.t000301 30174.t000302 30174.t000303 30174.t000307 30174.t000316 30174.t000321 30174.t000323 30174.t000328 30174.t000331 30174.t000333 30174.t000334 30174.t000335 30174.t000337 30174.t000339 30174.t000341 30174.t000343 30174.t000346 30174.t000351 30174.t000353 30174.t000355 30174.t000357 30174.t000358 30174.t000359 30174.t000361
30174.t000362 30174.t000364 30174.t000365 30174.t000369 30174.t000370 30174.t000372 30174.t000373 30174.t000374 30174.t000381 30174.t000382 30174.t000383 30174.t000384 30174.t000387 30174.t000391 30174.t000392 30174.t000393 30174.t000395 30174.t000396 30174.t000397 30174.t000400 30174.t000401 30174.t000402 30174.t000404 30174.t000406 30174.t000408
30174.t000411 30174.t000413 30174.t000416 30174.t000418 30174.t000420 30174.t000422 30174.t000425 30174.t000429 30174.t000432 30174.t000434 30174.t000441 30174.t000442 30174.t000443 30174.t000450 30174.t000454 30174.t000456 30174.t000457 30174.t000459 30174.t000464 30174.t000472 30174.t000474 30174.t000475 30174.t000476 30174.t000477 30174.t000482
30174.t000484 30174.t000485 30174.t000488 30174.t000489 30174.t000492 30174.t000494 30174.t000496 30174.t000497 30174.t000507 30174.t000508 30174.t000510 30174.t000515 30174.t000517 30174.t000519 30174.t000520 30174.t000523 30174.t000526 30174.t000529 30174.t000531 30174.t000533 30174.t000534 30174.t000535 30174.t000537 30174.t000538 30174.t000543
30174.t000545 30174.t000546 30174.t000550 30174.t000551 30174.t000555 30174.t000557 30174.t000558 30174.t000564 30174.t000565 30177.t000004 30178.t000001 30178.t000004 30178.t000005 30178.t000008 30178.t000009 30178.t000012 30178.t000013 30178.t000017 30178.t000019 30178.t000021 30178.t000022 30178.t000023 30178.t000025 30178.t000030 30178.t000031
30178.t000032 30178.t000038 30178.t000039 30178.t000042 30179.t000003 30179.t000004 30179.t000006 30179.t000009 30179.t000014 30179.t000017 30179.t000024 30179.t000025 30179.t000026 30180.t000003 30180.t000006 30180.t000008 30180.t000011 30180.t000012 30180.t000015 30180.t000020 30180.t000025 30180.t000037 30180.t000045 30180.t000050 30180.t000053
30180.t000054 30180.t000057 30180.t000061 30182.t000006 30183.t000001 30183.t000007 30183.t000008 30183.t000010 30183.t000020 30183.t000023 30183.t000033 30183.t000035 30184.t000007 30184.t000009 30184.t000010 30184.t000012 30184.t000015 30184.t000018 30185.t000012 30185.t000020 30185.t000022 30185.t000033 30185.t000035 30185.t000041 30186.t000006
30186.t000008 30186.t000010 30186.t000012 30186.t000014 30186.t000015 30186.t000018 30186.t000019 30186.t000020 30186.t000023 30186.t000026 30186.t000027 30189.t000005 30189.t000007 30189.t000009 30189.t000010 30189.t000015 30189.t000019 30189.t000023 30189.t000031 30189.t000032 30189.t000039 30189.t000040 30189.t000044 30189.t000045 30189.t000046
30190.t000001 30190.t000003 30190.t000004 30190.t000005 30190.t000006 30190.t000009 30190.t000011 30190.t000012 30190.t000014 30190.t000017 30190.t000018 30190.t000019 30190.t000023 30190.t000027 30190.t000028 30190.t000031 30190.t000033 30190.t000035 30190.t000039 30190.t000041 30190.t000042 30190.t000045 30190.t000056 30190.t000058 30190.t000067
30190.t000068 30190.t000071 30190.t000073 30190.t000076 30190.t000080 30190.t000081 30190.t000082 30190.t000083 30190.t000084 30190.t000085 30190.t000086 30190.t000088 30190.t000090 30190.t000091 30190.t000094 30190.t000096 30190.t000098 30190.t000099 30190.t000101 30190.t000102 30190.t000106 30190.t000108 30190.t000110 30190.t000111 30190.t000112
30190.t000114 30190.t000119 30190.t000122 30190.t000124 30190.t000126 30190.t000127 30190.t000129 30190.t000137 30190.t000144 30190.t000149 30190.t000151 30190.t000153 30190.t000154 30190.t000155 30190.t000156 30190.t000159 30190.t000160 30190.t000162 30190.t000164 30190.t000166 30190.t000167 30190.t000168 30190.t000169 30190.t000177 30190.t000182
30190.t000186 30190.t000187 30190.t000191 30190.t000192 30190.t000197 30190.t000201 30190.t000204 30190.t000205 30190.t000207 30190.t000210 30190.t000212 30190.t000216 30190.t000219 30190.t000221 30190.t000222 30190.t000227 30190.t000228 30190.t000234 30190.t000242 30190.t000244 30190.t000245 30190.t000247 30190.t000250 30190.t000251 30190.t000253
30190.t000254 30190.t000255 30190.t000256 30190.t000257 30190.t000264 30190.t000265 30190.t000266 30190.t000274 30190.t000277 30190.t000282 30190.t000284 30190.t000288 30190.t000290 30190.t000292 30190.t000293 30190.t000297 30190.t000298 30190.t000301 30190.t000303 30190.t000313 30190.t000314 30190.t000315 30190.t000316 30190.t000320 30190.t000321
30190.t000322 30190.t000323 30190.t000324 30190.t000330 30190.t000331 30190.t000333 30190.t000334 30190.t000336 30190.t000338 30190.t000339 30190.t000340 30190.t000342 30190.t000343 30190.t000345 30190.t000346 30190.t000354 30190.t000357 30190.t000358 30190.t000361 30190.t000366 30190.t000368 30190.t000371 30190.t000377 30190.t000380 30190.t000386
30190.t000388 30190.t000389 30190.t000391 30190.t000394 30190.t000396 30190.t000397 30190.t000398 30190.t000400 30190.t000401 30190.t000404 30190.t000406 30190.t000413 30190.t000415 30190.t000416 30190.t000417 30190.t000418 30190.t000425 30190.t000427 30190.t000432 30190.t000433 30190.t000435 30190.t000436 30190.t000440 30190.t000442 30190.t000448
30190.t000449 30190.t000453 30190.t000454 30190.t000456 30190.t000461 30190.t000464 30190.t000465 30190.t000467 30190.t000470 30190.t000473 30190.t000482 30190.t000485 30190.t000488 30190.t000490 30190.t000493 30190.t000494 30190.t000500 30190.t000501 30190.t000502 30190.t000504 30190.t000505 30190.t000506 30190.t000507 30190.t000508 30190.t000509
30190.t000512 30190.t000517 30190.t000519 30190.t000520 30190.t000521 30190.t000525 30190.t000526 30190.t000528 30190.t000529 30190.t000530 30190.t000531 30190.t000532 30190.t000533 30190.t000539 30190.t000543 30190.t000544 30190.t000545 30190.t000549 30190.t000556 30190.t000557 30190.t000559 30190.t000560 30190.t000562 30190.t000563 30190.t000568
30190.t000570 30190.t000572 30190.t000577 30190.t000579 30190.t000581 30190.t000582 30190.t000584 30190.t000585 30190.t000586 30190.t000587 30190.t000588 30192.t000003 30192.t000004 30192.t000010 30192.t000014 30193.t000005 30193.t000007 30193.t000008 30193.t000010 30194.t000001 30198.t000004 30198.t000006 30198.t000012 30198.t000015 30198.t000016
30198.t000018 30198.t000020 30198.t000021 30198.t000024 30198.t000027 30198.t000030 30198.t000034 30198.t000035 30199.t000004 30199.t000005 30199.t000006 30199.t000013 30200.t000002 30200.t000004 30200.t000008 30200.t000010 30200.t000014 30200.t000017 30200.t000018 30201.t000002 30202.t000001 30202.t000008 30202.t000012 30202.t000016 30203.t000003
30204.t000001 30204.t000007 30204.t000010 30204.t000011 30204.t000012 30204.t000015 30204.t000016 30204.t000019 30204.t000021 30204.t000022 30204.t000023 30204.t000024 30204.t000026 30204.t000030 30204.t000033 30204.t000034 30204.t000035 30204.t000038 30204.t000040 30204.t000042 30204.t000046 30204.t000047 30204.t000051 30204.t000052 30204.t000057
30204.t000064 30204.t000065 30204.t000070 30204.t000072 30204.t000074 30204.t000075 30204.t000077 30204.t000078 30204.t000082 30204.t000083 30204.t000084 30204.t000085 30204.t000090 30204.t000092 30204.t000093 30204.t000095 30204.t000098 30204.t000099 30204.t000100 30205.t000005 30205.t000006 30205.t000009 30205.t000011 30205.t000015 30205.t000016
30205.t000020 30205.t000021 30205.t000024 30205.t000025 30205.t000027 30205.t000036 30205.t000041 30205.t000044 30205.t000047 30205.t000051 30206.t000003 30206.t000013 30206.t000015 30206.t000017 30206.t000020 30206.t000025 30206.t000027 30206.t000031 30206.t000035 30206.t000036 30206.t000040 30208.t000003 30209.t000008 30209.t000021 30209.t000026
30209.t000030 30209.t000035 30213.t000001 30213.t000006 30213.t000008 30213.t000009 30213.t000010 30213.t000014 30213.t000016 30213.t000018 30217.t000001 30217.t000002 30217.t000003 30217.t000006 30217.t000007 30217.t000013 30217.t000015 30221.t000001 30221.t000002 30221.t000006 30221.t000007 30221.t000008 30221.t000009 30221.t000013 30221.t000018
30221.t000019 30221.t000021 30221.t000022 30221.t000024 30221.t000025 30221.t000033 30221.t000035 30221.t000044 30221.t000047 30223.t000003 30225.t000004 30225.t000007 30225.t000011 30225.t000013 30225.t000017 30225.t000021 30225.t000026 30225.t000030 30225.t000035 30225.t000041 30225.t000042 30225.t000043 30225.t000049 30225.t000055 30226.t000001
30226.t000002 30226.t000004 30226.t000006 30226.t000008 30226.t000016 30226.t000021 30226.t000022 30226.t000030 30226.t000039 30226.t000041 30226.t000043 30226.t000045 30226.t000048 30226.t000053 30226.t000055 30226.t000056 30226.t000059 30226.t000061 30226.t000069 30226.t000078 30477.t000001 30710.t000001 30710.t000002 30754.t000001 30869.t000002
31177.t000001 31237.t000001 31518.t000002 31744.t000001 31781.t000001 32657.t000001 32755.t000001 32944.t000001 33207.t000001 33305.t000001 33385.t000001 33465.t000001 33589.t000001 33594.t000001 33703.t000001 33880.t000001 34041.t000001 34177.t000001 34425.t000001 34943.t000001 35004.t000001 35028.t000001 35093.t000001 35348.t000001 35440.t000002
35458.t000001 35500.t000001 35983.t000001 35994.t000002 36347.t000001 36501.t000001 36771.t000001 36953.t000001 37081.t00001 37091.t000001 37113.t00001 37160.t000001 37380.t000001 37559.t000001 37798.t000001 38042.t000001 38153.t000001 38421.t000001 38489.t000001 38660.t000001 39114.t000002 39173.t000001 39367.t000001 39411.t000001 39451.t000001
39462.t000001 39464.t000001 39482.t000007 39867.t000001 40082.t000001 40751.t000001 40757.t000001 41833.t000001 41909.t000001 42335.t000001 42681.t000001 42862.t000001 42993.t000004 43256.t000001 43471.t000001 43540.t000001 43540.t000003 43588.t000001 44144.t000002 44525.t000003 44527.t000001 44904.t000002 45087.t000001 45282.t000001 45315.t000001
45351.t000001 45420.t000001 46127.t000001 46183.t000002 46193.t000001 46308.t000001 46317.t000001 47194.t000001 47194.t000003 47720.t000001 48177.t000001 48261.t000001 48288.t000001 48859.t000001 48912.t000001 49163.t000001 49590.t000001 49590.t000002 49629.t000001 49681.t000001 49681.t000002 49681.t000003 49691.t000001 50236.t00001 50557.t000001
50671.t000001 50681.t000001 50775.t000001 50775.t000002 51353.t000001 51390.t000001 51639.t000001 51641.t00001 51908.t000001 51979.t000001 52296.t000001 52298.t000002 52526.t000003 53582.t000001 53689.t000001 54096.t000001 54230.t000001 54388.t000002 54931.t000001 55077.t000001 55395.t000001 55544.t000001 55678.t000001 55715.t000002 55768.t000006
56011.t000001 56151.t000001 56427.t000001 56617.t000001 56651.t000002 56774.t000001 56826.t000002 56871.t000001 56937.t000001 56962.t000002 57219.t000001 57337.t00001 57604.t000001 57903.t000001 57903.t000002 57969.t000001 57984.t000001 58160.t000001 58178.t000001 58195.t000001 58259.t000002 58936.t000001 58936.t000002 58946.t000001 58956.t000001
59297.t000001 59505.t000003 59644.t000001 59930.t000002 60214.t000001 60299.t000001 60628.t00001 60629.t00001 60637.t00001 60638.t00003 60638.t00005
